CDP-diacylglycerol biosynthesis in Acinetobacter apis

Class: Phospholipid metabolism. Proteins placed by automatic annotation (unreviewed entries).

Sub-pathway: CDP-diacylglycerol from sn-glycerol 3-phosphate
Step 1 of 3: glycerol-3-phosphate 1-O-acyltransferase (EC 2.3.1.15). Genes: plsB (SAMN05444584_1292, A0A217EFT7)
  sn-glycerol 3-phosphate + an acyl-CoA = a 1-acyl-sn-glycero-3-phosphate + CoA [RHEA:15325]
Step 3 of 3: phosphatidate cytidylyltransferase (EC 2.7.7.41). Genes: SAMN05444584_0434 (A0A217EDF4)
  a 1,2-diacyl-sn-glycero-3-phosphate + CTP + H(+) = a CDP-1,2-diacyl-sn-glycerol + diphosphate [RHEA:16229]
